AMP biosynthesis via salvage pathway in Suttonella ornithocola

Class: Purine metabolism. Proteins placed by automatic annotation (unreviewed entries).

Sub-pathway: AMP from ADP
Step 1 of 1: adenylate kinase (EC 2.7.4.3). Genes: adk (NCTC13337_02367, A0A380N064)
  AMP + ATP = 2 ADP [RHEA:12973]

Sub-pathway: AMP from adenine
Step 1 of 1: adenine phosphoribosyltransferase (EC 2.4.2.7). Genes: apt (NCTC13337_02651, A0A380MZ65)
  AMP + diphosphate = 5-phospho-alpha-D-ribose 1-diphosphate + adenine [RHEA:16609]
